Organism: Alicyclobacillus acidocaldarius subsp. acidocaldarius DSM 446. Proteins placed by automatic annotation (unreviewed entries).

Member: phosphatidylglycerol--prolipoprotein diacylglyceryl transferase (EC 2.5.1.145). Genes: lgt (Aaci_1954, C8WY04)
  L-cysteinyl-[prolipoprotein] + a 1,2-diacyl-sn-glycero-3-phospho-(1'-sn-glycerol) = an S-1,2-diacyl-sn-glyceryl-L-cysteinyl-[prolipoprotein] + sn-glycerol 1-phosphate + H(+) [RHEA:56712]

Pathway: lipoprotein biosynthesis (diacylglyceryl transfer) (protein modification) in Alicyclobacillus acidocaldarius subsp. acidocaldarius DSM 446.
